Regulon: GSMUA_Achr1G07110_001 targets (part 1 of 2)
Species: Musa acuminata
Database: PlantRegMap
Method: promoter scan with the factor's binding motif, no further support

Genes with the motif in their promoter (1509):
GSMUA_Achr10G12590_001, GSMUA_Achr6G19310_001, GSMUA_Achr8G30720_001, GSMUA_Achr11G09670_001, GSMUA_Achr8G08750_001, GSMUA_Achr7G08020_001, GSMUA_Achr9G05420_001, GSMUA_Achr8G06560_001, GSMUA_Achr10G08270_001, GSMUA_AchrUn_randomG23970_001, GSMUA_Achr9G16640_001, GSMUA_Achr7G19600_001, GSMUA_Achr6G31910_001, GSMUA_Achr7G15910_001, GSMUA_Achr4G20280_001, GSMUA_Achr9G28050_001, GSMUA_Achr6G17400_001, GSMUA_Achr3G14240_001, GSMUA_Achr2G04320_001, GSMUA_Achr1G04720_001, GSMUA_Achr11G01410_001, GSMUA_AchrUn_randomG22480_001, GSMUA_Achr6G07790_001, GSMUA_Achr9G08660_001, GSMUA_Achr8G00780_001,
GSMUA_Achr6G17520_001, GSMUA_AchrUn_randomG18300_001, GSMUA_Achr8G16990_001, GSMUA_Achr9G00770_001, GSMUA_Achr4G02380_001, GSMUA_Achr5G22370_001, GSMUA_Achr3G13660_001, GSMUA_Achr11G07730_001, GSMUA_Achr11G09570_001, GSMUA_Achr3G26380_001, GSMUA_Achr1G07580_001, GSMUA_Achr11G13560_001, GSMUA_Achr6G07940_001, GSMUA_Achr10G31220_001, GSMUA_Achr2G23190_001, GSMUA_Achr6G04090_001, GSMUA_Achr1G17920_001, GSMUA_Achr2G14920_001, GSMUA_Achr9G22870_001, GSMUA_Achr7G12580_001, GSMUA_Achr2G13590_001, GSMUA_Achr4G00780_001, GSMUA_Achr7G06020_001, GSMUA_Achr4G28720_001, GSMUA_Achr7G15020_001,
GSMUA_Achr6G18450_001, GSMUA_Achr6G05280_001, GSMUA_Achr8G16210_001, GSMUA_Achr7G25240_001, GSMUA_Achr11G19010_001, GSMUA_Achr7G27010_001, GSMUA_Achr9G02490_001, GSMUA_Achr2G07780_001, GSMUA_Achr6G15580_001, GSMUA_AchrUn_randomG11230_001, GSMUA_Achr3G08830_001, GSMUA_Achr1G18380_001, GSMUA_Achr5G25260_001, GSMUA_Achr4G07550_001, GSMUA_Achr4G13130_001, GSMUA_AchrUn_randomG03750_001, GSMUA_Achr1G17960_001, GSMUA_Achr2G17940_001, GSMUA_Achr1G22150_001, GSMUA_Achr9G25450_001, GSMUA_Achr6G02650_001, GSMUA_Achr6G27500_001, GSMUA_Achr10G05513_001, GSMUA_Achr11G05300_001, GSMUA_AchrUn_randomG06370_001,
GSMUA_Achr4G06120_001, GSMUA_Achr1G01270_001, GSMUA_Achr1G24090_001, GSMUA_Achr8G19840_001, GSMUA_Achr4G29040_001, GSMUA_Achr4G09610_001, GSMUA_Achr1G07430_001, GSMUA_Achr4G11320_001, GSMUA_Achr10G19520_001, GSMUA_Achr7G14700_001, GSMUA_Achr9G09830_001, GSMUA_AchrUn_randomG14620_001, GSMUA_Achr5G28390_001, GSMUA_Achr10G21720_001, GSMUA_Achr3G18790_001, GSMUA_Achr3G05920_001, GSMUA_Achr8G02040_001, GSMUA_Achr1G24430_001, GSMUA_Achr5G14450_001, GSMUA_Achr1G08940_001, GSMUA_Achr8G01960_001, GSMUA_Achr5G08150_001, GSMUA_Achr2G09080_001, GSMUA_AchrUn_randomG22603_001, GSMUA_Achr4G21740_001,
GSMUA_Achr4G10960_001, GSMUA_Achr8G34160_001, GSMUA_Achr7G02490_001, GSMUA_Achr7G00230_001, GSMUA_Achr4G07240_001, GSMUA_Achr7G05813_001, GSMUA_Achr8G06310_001, GSMUA_Achr7G12630_001, GSMUA_Achr3G13350_001, GSMUA_Achr4G25430_001, GSMUA_Achr2G04600_001, GSMUA_Achr7G25860_001, GSMUA_Achr1G24770_001, GSMUA_AchrUn_randomG19980_001, GSMUA_Achr10G29125_001, GSMUA_Achr11G22410_001, GSMUA_Achr3G16810_001, GSMUA_Achr4G12230_001, GSMUA_Achr1G22460_001, GSMUA_Achr8G23800_001, GSMUA_Achr5G15790_001, GSMUA_Achr2G14950_001, GSMUA_Achr8G03790_001, GSMUA_Achr7G18800_001, GSMUA_Achr11G09990_001,
GSMUA_Achr3G12680_001, GSMUA_Achr4G17390_001, GSMUA_AchrUn_randomG22230_001, GSMUA_Achr1G03920_001, GSMUA_Achr7G19550_001, GSMUA_Achr8G25690_001, GSMUA_Achr5G16090_001, GSMUA_Achr11G23790_001, GSMUA_AchrUn_randomG29170_001, GSMUA_Achr5G22710_001, GSMUA_Achr5G17700_001, GSMUA_Achr1G27190_001, GSMUA_AchrUn_randomG15170_001, GSMUA_Achr1G12440_001, GSMUA_Achr6G06830_001, GSMUA_Achr1G06550_001, GSMUA_Achr2G21480_001, GSMUA_AchrUn_randomG09010_001, GSMUA_Achr7G24230_001, GSMUA_Achr5G26900_001, GSMUA_Achr6G33580_001, GSMUA_Achr1G27300_001, GSMUA_Achr7G11190_001, GSMUA_Achr3G31220_001, GSMUA_Achr9G09320_001,
GSMUA_AchrUn_randomG13830_001, GSMUA_Achr6G15550_001, GSMUA_Achr6G29180_001, GSMUA_Achr5G25882_001, GSMUA_Achr1G25310_001, GSMUA_Achr1G16830_001, GSMUA_Achr6G08850_001, GSMUA_AchrUn_randomG15630_001, GSMUA_Achr9G19080_001, GSMUA_AchrUn_randomG00270_001, GSMUA_Achr8G31760_001, GSMUA_Achr10G26582_001, GSMUA_Achr4G23780_001, GSMUA_Achr7G22920_001, GSMUA_Achr6G17270_001, GSMUA_Achr3G17570_001, GSMUA_Achr9G11940_001, GSMUA_Achr3G29220_001, GSMUA_Achr3G07750_001, GSMUA_Achr11G22530_001, GSMUA_Achr10G27150_001, GSMUA_Achr6G27090_001, GSMUA_Achr10G01570_001, GSMUA_AchrUn_randomG18760_001, GSMUA_Achr4G29560_001,
GSMUA_AchrUn_randomG16130_001, GSMUA_Achr5G02025_001, GSMUA_Achr3G30280_001, GSMUA_Achr1G01310_001, GSMUA_Achr6G18270_001, GSMUA_Achr9G26880_001, GSMUA_Achr2G09820_001, GSMUA_Achr9G15780_001, GSMUA_Achr7G11350_001, GSMUA_Achr9G19110_001, GSMUA_Achr2G19410_001, GSMUA_Achr5G14440_001, GSMUA_Achr9G07630_001, GSMUA_Achr7G10610_001, GSMUA_Achr11G23450_001, GSMUA_Achr4G28480_001, GSMUA_Achr3G00010_001, GSMUA_AchrUn_randomG00640_001, GSMUA_Achr1G14940_001, GSMUA_Achr3G17540_001, GSMUA_Achr10G24460_001, GSMUA_Achr4G16720_001, GSMUA_Achr6G29830_001, GSMUA_Achr3G21980_001, GSMUA_Achr9G18330_001,
GSMUA_Achr3G31160_001, GSMUA_Achr8G02110_001, GSMUA_Achr7G05780_001, GSMUA_Achr8G25890_001, GSMUA_Achr6G10920_001, GSMUA_Achr5G19080_001, GSMUA_Achr8G19830_001, GSMUA_Achr5G02024_001, GSMUA_Achr11G25710_001, GSMUA_Achr8G18110_001, GSMUA_Achr9G16850_001, GSMUA_AchrUn_randomG06890_001, GSMUA_Achr1G25490_001, GSMUA_Achr3G02060_001, GSMUA_AchrUn_randomG18780_001, GSMUA_Achr7G26400_001, GSMUA_Achr2G19260_001, GSMUA_Achr8G29030_001, GSMUA_Achr6G05100_001, GSMUA_Achr11G19670_001, GSMUA_AchrUn_randomG24380_001, GSMUA_AchrUn_randomG02180_001, GSMUA_AchrUn_randomG28200_001, GSMUA_Achr8G22840_001, GSMUA_AchrUn_randomG01620_001,
GSMUA_Achr4G12370_001, GSMUA_Achr2G18130_001, GSMUA_Achr1G24540_001, GSMUA_AchrUn_randomG21750_001, GSMUA_Achr6G35430_001, GSMUA_Achr4G33570_001, GSMUA_Achr1G24930_001, GSMUA_Achr11G08450_001, GSMUA_Achr1G06740_001, GSMUA_Achr8G19290_001, GSMUA_Achr11G09370_001, GSMUA_Achr5G12360_001, GSMUA_Achr4G00300_001, GSMUA_AchrUn_randomG27900_001, GSMUA_Achr10G10920_001, GSMUA_Achr11G10050_001, GSMUA_Achr8G23860_001, GSMUA_Achr6G29160_001, GSMUA_Achr2G16980_001, GSMUA_Achr9G16740_001, GSMUA_Achr9G19470_001, GSMUA_AchrUn_randomG23630_001, GSMUA_Achr6G21430_001, GSMUA_Achr3G03340_001, GSMUA_Achr8G21260_001,
GSMUA_Achr9G02010_001, GSMUA_AchrUn_randomG26350_001, GSMUA_Achr2G17070_001, GSMUA_Achr4G24410_001, GSMUA_Achr1G26320_001, GSMUA_Achr1G07420_001, GSMUA_AchrUn_randomG06760_001, GSMUA_Achr6G34830_001, GSMUA_Achr6G24430_001, GSMUA_Achr6G12660_001, GSMUA_Achr6G32400_001, GSMUA_Achr3G04440_001, GSMUA_AchrUn_randomG07420_001, GSMUA_Achr4G16020_001, GSMUA_Achr1G10090_001, GSMUA_Achr11G11190_001, GSMUA_Achr5G29680_001, GSMUA_Achr9G25440_001, GSMUA_Achr5G17800_001, GSMUA_Achr1G23180_001, GSMUA_AchrUn_randomG16340_001, GSMUA_Achr1G15400_001, GSMUA_AchrUn_randomG00010_001, GSMUA_Achr8G00560_001, GSMUA_AchrUn_randomG28070_001,
GSMUA_Achr9G02050_001, GSMUA_Achr3G13340_001, GSMUA_Achr3G13870_001, GSMUA_Achr6G35970_001, GSMUA_Achr6G23660_001, GSMUA_AchrUn_randomG20670_001, GSMUA_Achr5G00340_001, GSMUA_AchrUn_randomG26940_001, GSMUA_Achr8G28430_001, GSMUA_Achr11G09280_001, GSMUA_Achr8G17530_001, GSMUA_Achr11G15200_001, GSMUA_Achr4G22960_001, GSMUA_Achr9G17320_001, GSMUA_AchrUn_randomG21610_001, GSMUA_Achr3G09030_001, GSMUA_Achr7G15360_001, GSMUA_Achr6G13240_001, GSMUA_AchrUn_randomG01770_001, GSMUA_Achr6G08470_001, GSMUA_Achr4G27110_001, GSMUA_Achr2G01040_001, GSMUA_Achr9G07780_001, GSMUA_Achr9G16790_001, GSMUA_Achr2G23120_001,
GSMUA_AchrUn_randomG21100_001, GSMUA_Achr4G26370_001, GSMUA_Achr3G26810_001, GSMUA_Achr1G17250_001, GSMUA_AchrUn_randomG19910_001, GSMUA_Achr10G00780_001, GSMUA_Achr6G15202_001, GSMUA_Achr8G11280_001, GSMUA_Achr9G12710_001, GSMUA_Achr8G19270_001, GSMUA_Achr2G11370_001, GSMUA_Achr8G10460_001, GSMUA_Achr9G27670_001, GSMUA_Achr3G19040_001, GSMUA_Achr3G18720_001, GSMUA_Achr9G17350_001, GSMUA_Achr7G14270_001, GSMUA_Achr8G14890_001, GSMUA_Achr6G03310_001, GSMUA_AchrUn_randomG07800_001, GSMUA_Achr11G09060_001, GSMUA_Achr1G01540_001, GSMUA_Achr10G18932_001, GSMUA_Achr7G06060_001, GSMUA_Achr9G15940_001,
GSMUA_Achr6G09840_001, GSMUA_Achr8G32520_001, GSMUA_Achr9G06670_001, GSMUA_Achr5G04250_001, GSMUA_Achr4G20010_001, GSMUA_Achr8G32660_001, GSMUA_Achr3G14170_001, GSMUA_Achr5G03480_001, GSMUA_Achr6G08080_001, GSMUA_Achr2G09830_001, GSMUA_Achr11G08280_001, GSMUA_Achr4G00960_001, GSMUA_Achr2G01320_001, GSMUA_Achr8G18160_001, GSMUA_Achr5G16360_001, GSMUA_Achr9G23380_001, GSMUA_Achr4G28700_001, GSMUA_Achr1G18270_001, GSMUA_Achr8G02680_001, GSMUA_Achr8G23180_001, GSMUA_Achr9G26140_001, GSMUA_Achr5G27630_001, GSMUA_Achr3G02190_001, GSMUA_Achr4G07140_001, GSMUA_Achr8G11180_001,
GSMUA_Achr10G05270_001, GSMUA_Achr4G12082_001, GSMUA_Achr5G17930_001, GSMUA_Achr2G09590_001, GSMUA_AchrUn_randomG11520_001, GSMUA_Achr10G31260_001, GSMUA_Achr9G03690_001, GSMUA_Achr5G18750_001, GSMUA_Achr8G07600_001, GSMUA_Achr2G14130_001, GSMUA_Achr5G17020_001, GSMUA_Achr3G24770_001, GSMUA_Achr6G32480_001, GSMUA_Achr4G27020_001, GSMUA_AchrUn_randomG14790_001, GSMUA_Achr7G11240_001, GSMUA_Achr4G30220_001, GSMUA_Achr2G16710_001, GSMUA_Achr11G06910_001, GSMUA_Achr3G11682_001, GSMUA_Achr8G05970_001, GSMUA_Achr4G10070_001, GSMUA_Achr6G10060_001, GSMUA_Achr9G25750_001, GSMUA_Achr6G19850_001,
GSMUA_Achr11G07280_001, GSMUA_Achr1G26140_001, GSMUA_Achr6G23590_001, GSMUA_Achr9G28440_001, GSMUA_Achr9G22420_001, GSMUA_Achr5G16150_001, GSMUA_Achr2G02530_001, GSMUA_AchrUn_randomG24320_001, GSMUA_Achr5G00970_001, GSMUA_Achr7G16590_001, GSMUA_Achr11G23090_001, GSMUA_Achr9G26460_001, GSMUA_Achr6G25410_001, GSMUA_Achr1G16740_001, GSMUA_Achr8G08500_001, GSMUA_Achr11G16450_001, GSMUA_Achr8G18990_001, GSMUA_Achr4G29650_001, GSMUA_AchrUn_randomG23810_001, GSMUA_Achr2G00510_001, GSMUA_Achr8G28910_001, GSMUA_Achr11G03680_001, GSMUA_Achr3G05510_001, GSMUA_Achr6G19900_001, GSMUA_Achr9G01330_001,
GSMUA_Achr2G00630_001, GSMUA_Achr3G27850_001, GSMUA_AchrUn_randomG21770_001, GSMUA_Achr8G32700_001, GSMUA_Achr10G02660_001, GSMUA_Achr5G01310_001, GSMUA_Achr8G33730_001, GSMUA_Achr11G09300_001, GSMUA_Achr3G08450_001, GSMUA_Achr7G03730_001, GSMUA_Achr7G09980_001, GSMUA_AchrUn_randomG13460_001, GSMUA_Achr7G21870_001, GSMUA_AchrUn_randomG09970_001, GSMUA_Achr6G35470_001, GSMUA_Achr6G12420_001, GSMUA_Achr9G11810_001, GSMUA_Achr6G25870_001, GSMUA_Achr10G11580_001, GSMUA_AchrUn_randomG04500_001, GSMUA_Achr10G19290_001, GSMUA_Achr5G08850_001, GSMUA_Achr8G16300_001, GSMUA_Achr5G01760_001, GSMUA_Achr7G25370_001,
GSMUA_Achr6G34720_001, GSMUA_Achr3G26200_001, GSMUA_Achr1G08320_001, GSMUA_Achr8G23480_001, GSMUA_Achr5G23310_001, GSMUA_Achr8G17090_001, GSMUA_Achr6G00840_001, GSMUA_Achr1G09170_001, GSMUA_Achr6G03890_001, GSMUA_Achr1G09500_001, GSMUA_Achr3G22450_001, GSMUA_Achr9G09050_001, GSMUA_Achr7G10980_001, GSMUA_Achr4G21140_001, GSMUA_Achr5G26580_001, GSMUA_Achr6G00720_001, GSMUA_Achr10G14320_001, GSMUA_AchrUn_randomG05750_001, GSMUA_Achr3G13890_001, GSMUA_Achr3G13510_001, GSMUA_Achr6G04710_001, GSMUA_Achr4G25680_001, GSMUA_Achr10G09000_001, GSMUA_Achr3G11020_001, GSMUA_Achr5G26232_001,
GSMUA_AchrUn_randomG08020_001, GSMUA_Achr11G24630_001, GSMUA_Achr9G00720_001, GSMUA_Achr1G25550_001, GSMUA_Achr4G06460_001, GSMUA_Achr11G25420_001, GSMUA_Achr11G15610_001, GSMUA_Achr3G02890_001, GSMUA_Achr11G24530_001, GSMUA_Achr11G01090_001, GSMUA_Achr8G03120_001, GSMUA_Achr5G25600_001, GSMUA_Achr3G30960_001, GSMUA_Achr6G05840_001, GSMUA_Achr7G14860_001, GSMUA_Achr2G08800_001, GSMUA_AchrUn_randomG10790_001, GSMUA_AchrUn_randomG00510_001, GSMUA_Achr3G11320_001, GSMUA_Achr9G30430_001, GSMUA_Achr4G11260_001, GSMUA_Achr6G15070_001, GSMUA_Achr7G09912_001, GSMUA_Achr6G23110_001, GSMUA_Achr2G04960_001,
GSMUA_Achr9G21780_001, GSMUA_Achr7G05130_001, GSMUA_Achr4G09260_001, GSMUA_Achr3G11685_001, GSMUA_Achr10G10840_001, GSMUA_Achr8G32400_001, GSMUA_Achr3G31290_001, GSMUA_Achr2G04680_001, GSMUA_Achr11G11300_001, GSMUA_Achr9G28102_001, GSMUA_Achr8G11320_001, GSMUA_Achr8G14420_001, GSMUA_Achr2G16910_001, GSMUA_Achr9G15820_001, GSMUA_Achr9G22230_001, GSMUA_Achr3G16200_001, GSMUA_Achr11G15180_001, GSMUA_Achr1G10770_001, GSMUA_Achr9G19900_001, GSMUA_Achr10G09140_001, GSMUA_Achr11G15480_001, GSMUA_Achr1G26800_001, GSMUA_Achr2G07060_001, GSMUA_Achr11G01990_001, GSMUA_Achr9G24910_001,
GSMUA_Achr1G02850_001, GSMUA_Achr5G23970_001, GSMUA_Achr11G21890_001, GSMUA_Achr4G02400_001, GSMUA_Achr8G28440_001, GSMUA_Achr7G03530_001, GSMUA_Achr4G19390_001, GSMUA_Achr5G08830_001, GSMUA_AchrUn_randomG15840_001, GSMUA_Achr1G15080_001, GSMUA_Achr9G18830_001, GSMUA_Achr3G23970_001, GSMUA_Achr11G20820_001, GSMUA_Achr4G11130_001, GSMUA_Achr11G04790_001, GSMUA_Achr1G24260_001, GSMUA_Achr4G29472_001, GSMUA_Achr10G07930_001, GSMUA_Achr2G04770_001, GSMUA_Achr2G01860_001, GSMUA_Achr1G13470_001, GSMUA_AchrUn_randomG08940_001, GSMUA_Achr3G03670_001, GSMUA_Achr3G31710_001, GSMUA_Achr10G22940_001,
GSMUA_Achr9G17360_001, GSMUA_Achr5G07760_001, GSMUA_Achr8G31230_001, GSMUA_Achr10G03330_001, GSMUA_Achr1G23650_001, GSMUA_Achr5G02026_001, GSMUA_Achr2G04120_001, GSMUA_Achr11G25360_001, GSMUA_Achr3G26750_001, GSMUA_Achr11G25730_001, GSMUA_Achr10G15840_001, GSMUA_AchrUn_randomG02990_001, GSMUA_Achr8G11710_001, GSMUA_AchrUn_randomG00400_001, GSMUA_Achr4G13710_001, GSMUA_Achr6G33840_001, GSMUA_Achr9G10640_001, GSMUA_Achr2G08780_001, GSMUA_AchrUn_randomG07830_001, GSMUA_Achr11G03160_001, GSMUA_Achr8G27980_001, GSMUA_Achr10G03020_001, GSMUA_Achr11G14850_001, GSMUA_Achr10G05470_001, GSMUA_Achr3G18010_001,
GSMUA_Achr5G07100_001, GSMUA_Achr8G13750_001, GSMUA_Achr11G26510_001, GSMUA_Achr1G07530_001, GSMUA_Achr6G25910_001, GSMUA_Achr11G00660_001, GSMUA_Achr5G11380_001, GSMUA_Achr4G30130_001, GSMUA_Achr7G11100_001, GSMUA_Achr11G07070_001, GSMUA_Achr9G07100_001, GSMUA_Achr8G29390_001, GSMUA_Achr6G24072_001, GSMUA_Achr4G13120_001, GSMUA_Achr5G02023_001, GSMUA_Achr9G24970_001, GSMUA_Achr6G31530_001, GSMUA_Achr9G21600_001, GSMUA_Achr7G19640_001, GSMUA_Achr1G02280_001, GSMUA_Achr2G15990_001, GSMUA_Achr9G08810_001, GSMUA_Achr11G16250_001, GSMUA_Achr7G18120_001, GSMUA_Achr5G16960_001,
GSMUA_Achr3G00020_001, GSMUA_Achr5G10370_001, GSMUA_Achr11G17280_001, GSMUA_Achr11G23650_001, GSMUA_Achr5G24110_001, GSMUA_Achr6G20880_001, GSMUA_Achr11G26370_001, GSMUA_Achr10G24030_001, GSMUA_Achr3G12160_001, GSMUA_Achr11G11460_001, GSMUA_Achr1G15020_001, GSMUA_AchrUn_randomG28720_001, GSMUA_Achr3G19840_001, GSMUA_Achr5G06910_001, GSMUA_Achr6G10330_001, GSMUA_Achr7G20540_001, GSMUA_Achr5G22780_001, GSMUA_Achr4G33130_001, GSMUA_Achr8G04020_001, GSMUA_Achr10G17090_001, GSMUA_Achr7G16380_001, GSMUA_Achr6G13692_001, GSMUA_Achr8G25880_001, GSMUA_Achr3G20490_001, GSMUA_Achr4G16260_001,
GSMUA_Achr7G22320_001, GSMUA_AchrUn_randomG09980_001, GSMUA_Achr1G05630_001, GSMUA_AchrUn_randomG09940_001, GSMUA_Achr5G17920_001, GSMUA_Achr9G14900_001, GSMUA_AchrUn_randomG09100_001, GSMUA_Achr5G05790_001, GSMUA_Achr11G03360_001, GSMUA_Achr3G13920_001, GSMUA_Achr1G26880_001, GSMUA_Achr3G01290_001, GSMUA_Achr9G29990_001, GSMUA_Achr9G17140_001, GSMUA_Achr2G13260_001, GSMUA_Achr2G05180_001, GSMUA_AchrUn_randomG20840_001, GSMUA_Achr7G12230_001, GSMUA_Achr5G24100_001, GSMUA_Achr1G09100_001, GSMUA_Achr4G03340_001, GSMUA_Achr2G11540_001, GSMUA_AchrUn_randomG01100_001, GSMUA_Achr4G05350_001, GSMUA_Achr4G21790_001,
GSMUA_AchrUn_randomG21500_001, GSMUA_Achr11G22450_001, GSMUA_AchrUn_randomG22150_001, GSMUA_Achr3G21660_001, GSMUA_Achr3G01830_001, GSMUA_Achr2G18730_001, GSMUA_Achr9G03380_001, GSMUA_Achr1G07550_001, GSMUA_Achr10G11930_001, GSMUA_Achr2G05490_001, GSMUA_Achr8G10560_001, GSMUA_Achr6G25860_001, GSMUA_Achr6G30590_001, GSMUA_Achr8G08090_001, GSMUA_Achr10G12480_001, GSMUA_Achr3G14630_001, GSMUA_AchrUn_randomG12200_001, GSMUA_Achr10G20770_001, GSMUA_Achr7G12990_001, GSMUA_Achr3G17900_001, GSMUA_Achr9G19820_001, GSMUA_Achr3G28800_001, GSMUA_Achr2G01100_001, GSMUA_Achr7G17690_001, GSMUA_Achr1G11910_001,
GSMUA_Achr5G11280_001, GSMUA_Achr2G10050_001, GSMUA_Achr10G21910_001, GSMUA_AchrUn_randomG17360_001, GSMUA_Achr10G17540_001, GSMUA_Achr11G09980_001, GSMUA_Achr7G12830_001, GSMUA_Achr7G27210_001, GSMUA_Achr2G06290_001, GSMUA_Achr11G22420_001, GSMUA_Achr9G19330_001, GSMUA_Achr2G12890_001, GSMUA_Achr1G07520_001, GSMUA_AchrUn_randomG15320_001, GSMUA_Achr7G20410_001, GSMUA_Achr8G28840_001, GSMUA_Achr7G21950_001, GSMUA_Achr11G20290_001, GSMUA_Achr7G11670_001, GSMUA_AchrUn_randomG20520_001, GSMUA_Achr11G05580_001, GSMUA_Achr9G24940_001, GSMUA_AchrUn_randomG20190_001, GSMUA_Achr7G21560_001, GSMUA_Achr11G26650_001,
GSMUA_Achr11G22550_001, GSMUA_Achr11G19520_001, GSMUA_Achr4G19920_001, GSMUA_Achr7G27360_001, GSMUA_Achr4G28710_001, GSMUA_Achr3G24180_001, GSMUA_Achr7G02850_001, GSMUA_Achr7G12490_001, GSMUA_AchrUn_randomG22200_001, GSMUA_Achr11G09380_001, GSMUA_Achr9G26393_001, GSMUA_Achr7G09510_001, GSMUA_Achr4G27850_001, GSMUA_Achr6G14550_001, GSMUA_Achr1G20010_001, GSMUA_AchrUn_randomG19640_001, GSMUA_Achr5G13210_001, GSMUA_Achr9G14030_001, GSMUA_Achr10G30890_001, GSMUA_Achr10G10720_001, GSMUA_Achr3G18170_001, GSMUA_Achr3G24210_001, GSMUA_Achr8G11090_001, GSMUA_Achr7G12280_001, GSMUA_Achr4G04190_001,
GSMUA_AchrUn_randomG24340_001, GSMUA_Achr7G27220_001, GSMUA_Achr1G01300_001, GSMUA_Achr11G20580_001, GSMUA_Achr3G03030_001, GSMUA_Achr9G10900_001, GSMUA_Achr4G12250_001, GSMUA_Achr10G22180_001, GSMUA_Achr8G02080_001, GSMUA_Achr10G03420_001, GSMUA_Achr10G27460_001, GSMUA_Achr8G19540_001, GSMUA_AchrUn_randomG22890_001, GSMUA_Achr8G30960_001, GSMUA_Achr1G04520_001, GSMUA_Achr10G18150_001, GSMUA_Achr10G14840_001, GSMUA_Achr10G07650_001, GSMUA_Achr11G22280_001, GSMUA_Achr4G13690_001, GSMUA_Achr11G06440_001, GSMUA_AchrUn_randomG16170_001, GSMUA_Achr1G26610_001, GSMUA_Achr7G13290_001, GSMUA_Achr3G13950_001,
GSMUA_Achr9G14710_001, GSMUA_Achr7G05770_001, GSMUA_Achr1G09440_001, GSMUA_Achr4G06980_001, GSMUA_Achr6G15820_001, GSMUA_Achr6G36530_001, GSMUA_AchrUn_randomG27780_001, GSMUA_Achr4G18220_001, GSMUA_Achr6G35910_001, GSMUA_Achr3G17660_001, GSMUA_Achr6G03260_001, GSMUA_Achr6G35660_001, GSMUA_Achr9G29150_001, GSMUA_Achr4G19930_001, GSMUA_Achr4G31830_001, GSMUA_Achr4G15470_001, GSMUA_Achr11G16680_001, GSMUA_Achr4G03490_001, GSMUA_Achr6G09540_001, GSMUA_Achr2G02960_001, GSMUA_Achr3G28710_001, GSMUA_Achr5G22520_001, GSMUA_Achr3G23190_001, GSMUA_Achr6G36370_001, GSMUA_Achr2G12810_001,
GSMUA_Achr10G30210_001, GSMUA_Achr8G21820_001, GSMUA_Achr10G04740_001, GSMUA_AchrUn_randomG03803_001, GSMUA_Achr8G08230_001, GSMUA_Achr1G15230_001, GSMUA_Achr6G34370_001, GSMUA_Achr11G19660_001, GSMUA_AchrUn_randomG11620_001, GSMUA_Achr10G03930_001, GSMUA_Achr5G02760_001, GSMUA_Achr5G05130_001, GSMUA_Achr1G23840_001, GSMUA_Achr9G07890_001, GSMUA_Achr3G06270_001, GSMUA_Achr6G26180_001, GSMUA_Achr1G01110_001, GSMUA_AchrUn_randomG12730_001, GSMUA_Achr11G06090_001, GSMUA_Achr6G26160_001, GSMUA_Achr1G16930_001, GSMUA_Achr3G23120_001, GSMUA_Achr8G07670_001, GSMUA_Achr4G00900_001, GSMUA_Achr10G29880_001
